Protein homeostasis > ubiquitin-proteasome system > ubiquitin-fold protein conjugation > RUB/NEDD8 conjugation (neddylation) > RUB activating E1 heterodimer
Oryza sativa ssp. japonica, MapMan bin assignment (PLAZA 5.0)

Identifier: 19.2.2.3.2
Parent bin: Protein homeostasis > ubiquitin-proteasome system > ubiquitin-fold protein conjugation > RUB/NEDD8 conjugation (neddylation)
Child terms with annotated genes: Protein homeostasis > ubiquitin-proteasome system > ubiquitin-fold protein conjugation > RUB/NEDD8 conjugation (neddylation) > RUB activating E1 heterodimer > large component ECR1 (1); Protein homeostasis > ubiquitin-proteasome system > ubiquitin-fold protein conjugation > RUB/NEDD8 conjugation (neddylation) > RUB activating E1 heterodimer > small component AXR1/AXL (1)

Protein homeostasis > ubiquitin-proteasome system > ubiquitin-fold protein conjugation > RUB/NEDD8 conjugation (neddylation) > RUB activating E1 heterodimer > large component ECR1 (1):
- LOC4325169 (NEDD8-activating enzyme E1 catalytic subunit)

Protein homeostasis > ubiquitin-proteasome system > ubiquitin-fold protein conjugation > RUB/NEDD8 conjugation (neddylation) > RUB activating E1 heterodimer > small component AXR1/AXL (1):
LOC4334591
